Organism: Vineibacter terrae. Proteins placed by automatic annotation (unreviewed entries).

Member: molybdopterin synthase (EC 2.8.1.12). Genes: FHP25_39725 (A0A5C8P6M0)
  2 [molybdopterin-synthase sulfur-carrier protein]-C-terminal-Gly-aminoethanethioate + cyclic pyranopterin phosphate + H2O = molybdopterin + 2 [molybdopterin-synthase sulfur-carrier protein]-C-terminal Gly-Gly + 2 H(+) [RHEA:26333]
Member: molybdopterin molybdotransferase (EC 2.10.1.1). Genes: FHP25_11055 (A0A5C8PQN5)
  adenylyl-molybdopterin + molybdate = Mo-molybdopterin + AMP + H(+) [RHEA:35047]
Member: GTP 3',8-cyclase (EC 4.1.99.22). Genes: moaA (FHP25_37825, A0A5C8P7S0)
  GTP + AH2 + S-adenosyl-L-methionine = (8S)-3',8-cyclo-7,8-dihydroguanosine 5'-triphosphate + 5'-deoxyadenosine + L-methionine + A + H(+) [RHEA:49576]
Member: cyclic pyranopterin monophosphate synthase (EC 4.6.1.17). Genes: moaC (FHP25_11060, A0A5C8PPT1)
  (8S)-3',8-cyclo-7,8-dihydroguanosine 5'-triphosphate = cyclic pyranopterin phosphate + diphosphate [RHEA:49580]
Other members. Genes: moaB (FHP25_07835, A0A5C8PSK4)

Pathway: molybdopterin biosynthesis (cofactor biosynthesis) in Vineibacter terrae.
